A KEGG organism pathway
Organism: Orbus mooreae (Prokaryotes > Bacteria > other Gammaproteobacteria > Orbus)
Derived from the reference map by orthology, which does not show that the pathway is active here.

Interactions and regulation (reference wiring, genes placed by orthology):
- ptsI activates ptsH/RHO11_02810 [ptsH]/RHO11_11280 [ptsH] by phosphorylation.
- ptsH/RHO11_02810 [ptsH]/RHO11_11280 [ptsH] activates crr/RHO11_00540 [crr], the complex of malX + crr/RHO11_00540 [crr], the complex of treB + crr/RHO11_00540 [crr], the complex of murP + crr/RHO11_00540 [crr], the complex of RHO11_04670 [celB] + RHO11_04680 [celA] + RHO11_04685 [celC], RHO11_08415 [mtlA]/RHO11_10580 [mtlA], the complex of RHO11_05520 [manZ] + RHO11_05515 [manY] + RHO11_10015 [manXa]/RHO11_05510 [manX], the complex of RHO11_07025 [srlE] + RHO11_00195 [srlB]/RHO11_07020 [srlB] + srlA, the complex of gatB group (gatB, RHO11_03445 [gatB], RHO11_09145 [gatB], RHO11_09745 [gatB]) + RHO11_03450 [gatC] group (RHO11_03450 [gatC], RHO11_08115 [gatC], RHO11_09140 [gatC], RHO11_09750 [gatC]) + gatA group (gatA, RHO11_03440 [gatA], RHO11_09135 [gatA], RHO11_09740 [gatA]), the complex of RHO11_06605 [ulaA]/RHO11_11815 [ulaA] + RHO11_00655 [ulaC]/RHO11_10575 [ulaC]/RHO11_11805 [ulaC] + RHO11_00650 [ulaB]/RHO11_11810 [ulaB] and the complex of RHO11_10005 [dgaD] + RHO11_10000 [dgaC] by phosphorylation.
- crr/RHO11_00540 [crr] is linked to D-Glucose 6-phosphate (relation type not given).
- The complex of RHO11_05520 [manZ] + RHO11_05515 [manY] + RHO11_10015 [manXa]/RHO11_05510 [manX] is linked to D-Mannose 6-phosphate (relation type not given).
- The complex of malX + crr/RHO11_00540 [crr] is linked to Maltose 6'-phosphate/D-Glucose 6-phosphate (relation type not given).
- crr/RHO11_00540 [crr] is linked to Arbutin 6-phosphate/Salicin 6-phosphate/6-Phospho-beta-D-glucosyl-(1,4)-D-glucose (relation type not given).
- The complex of murP + crr/RHO11_00540 [crr] is linked to N-Acetylmuramic acid 6-phosphate (relation type not given).
- The complex of treB + crr/RHO11_00540 [crr] is linked to alpha,alpha'-Trehalose 6-phosphate (relation type not given).
- The complex of RHO11_10005 [dgaD] + RHO11_10000 [dgaC] is linked to D-Glucosaminate-6-phosphate (relation type not given).
- The complex of gatB group + RHO11_03450 [gatC] group + gatA group is linked to Galactitol 1-phosphate (relation type not given).
- The complex of RHO11_07025 [srlE] + RHO11_00195 [srlB]/RHO11_07020 [srlB] + srlA is linked to Sorbitol 6-phosphate (relation type not given).
- RHO11_08415 [mtlA]/RHO11_10580 [mtlA] is linked to D-Mannitol 1-phosphate (relation type not given).
- The complex of RHO11_06605 [ulaA]/RHO11_11815 [ulaA] + RHO11_00655 [ulaC]/RHO11_10575 [ulaC]/RHO11_11805 [ulaC] + RHO11_00650 [ulaB]/RHO11_11810 [ulaB] is linked to L-Ascorbate 6-phosphate (relation type not given).
- The complex of RHO11_04670 [celB] + RHO11_04680 [celA] + RHO11_04685 [celC] is linked to N,N'-Diacetylchitobiose 6'-phosphate/6-Phospho-beta-D-glucosyl-(1,4)-D-glucose (relation type not given).
- ptsI activates fruB group (fruB, ptsH, RHO11_02810 [ptsH], RHO11_11280 [ptsH]) by phosphorylation.
- fruB group activates fruA/RHO11_11285 [fruA] by phosphorylation.
- D-Glucose is linked to crr/RHO11_00540 [crr] (relation type not given).
- D-Mannose is linked to the complex of RHO11_05520 [manZ] + RHO11_05515 [manY] + RHO11_10015 [manXa]/RHO11_05510 [manX] (relation type not given).
- fruK is linked to beta-D-Fructose 1,6-bisphosphate (relation type not given).
- Maltose/D-Glucose is linked to the complex of malX + crr/RHO11_00540 [crr] (relation type not given).
- Arbutin/Salicin/Cellobiose is linked to crr/RHO11_00540 [crr] (relation type not given).
- alpha,alpha-Trehalose is linked to the complex of treB + crr/RHO11_00540 [crr] (relation type not given).
- N-Acetylmuramate is linked to the complex of murP + crr/RHO11_00540 [crr] (relation type not given).
- D-Sorbitol is linked to the complex of RHO11_07025 [srlE] + RHO11_00195 [srlB]/RHO11_07020 [srlB] + srlA (relation type not given).
- Galactitol is linked to the complex of gatB group + RHO11_03450 [gatC] group + gatA group (relation type not given).
- 2-Amino-2-deoxy-D-gluconate is linked to the complex of RHO11_10005 [dgaD] + RHO11_10000 [dgaC] (relation type not given).
- Mannitol is linked to RHO11_08415 [mtlA]/RHO11_10580 [mtlA] (relation type not given).
- Ascorbate is linked to the complex of RHO11_06605 [ulaA]/RHO11_11815 [ulaA] + RHO11_00655 [ulaC]/RHO11_10575 [ulaC]/RHO11_11805 [ulaC] + RHO11_00650 [ulaB]/RHO11_11810 [ulaB] (relation type not given).
- Cellobiose/Chitobiose is linked to the complex of RHO11_04670 [celB] + RHO11_04680 [celA] + RHO11_04685 [celC] (relation type not given).

Genes:
- ptsI (RHO11_09565): (GenBank) phosphoenolpyruvate-protein phosphotransferase PtsI [K08483; EC 2.7.3.9]
- RHO11_02810: HPr family phosphocarrier protein [K02784]
- ptsH (RHO11_09560): (GenBank) phosphocarrier protein Hpr [K02784]
- RHO11_11280: PTS sugar transporter subunit IIA [K02784]
- RHO11_00540: PTS glucose transporter subunit IIA [K02777; EC 2.7.1.-]
- crr (RHO11_09570): (GenBank) PTS glucose transporter subunit IIA [K02777; EC 2.7.1.-]
- malX (RHO11_09620): (GenBank) maltose/glucose-specific PTS transporter subunit IIBC [K02791; EC 2.7.1.199, 2.7.1.208]
- treB (RHO11_02480): (GenBank) PTS trehalose transporter subunit IIBC [K02819; EC 2.7.1.201]
- murP (RHO11_12980): (GenBank) PTS N-acetylmuramic acid transporter subunit IIBC [K11192; EC 2.7.1.192]
- RHO11_08415: PTS mannitol transporter subunit IICBA [K02800; EC 2.7.1.197]
- RHO11_10580: PTS mannitol transporter subunit IICB [K02800; EC 2.7.1.197]
- RHO11_04685: PTS lactose/cellobiose transporter subunit IIA [K02759; EC 2.7.1.196, 2.7.1.205]
- RHO11_04680: PTS sugar transporter subunit IIB [K02760; EC 2.7.1.196, 2.7.1.205]
- RHO11_04670: PTS transporter subunit EIIC [K02761]
- RHO11_10015: PTS sugar transporter subunit IIA [K02793; EC 2.7.1.191]
- RHO11_05510: mannose/fructose/sorbose PTS transporter subunit IIB [K02794; EC 2.7.1.191]
- RHO11_05515: PTS mannose/fructose/sorbose transporter subunit IIC [K02795]
- RHO11_05520: PTS system mannose/fructose/sorbose family transporter subunit IID [K02796]
- RHO11_10000: PTS sugar transporter subunit IIC [K17466]
- RHO11_10005: PTS system mannose/fructose/sorbose family transporter subunit IID [K17467]
- RHO11_00195: PTS glucitol/sorbitol transporter subunit IIA [K02781; EC 2.7.1.198]
- RHO11_07020: PTS glucitol/sorbitol transporter subunit IIA [K02781; EC 2.7.1.198]
- RHO11_07025: PTS glucitol/sorbitol transporter subunit IIB [K02782; EC 2.7.1.198]
- srlA (RHO11_07030): (GenBank) glucitol/sorbitol-specific PTS transporter subunit IIC [K02783]
- RHO11_03440: PTS sugar transporter subunit IIA [K02773; EC 2.7.1.200]
- gatA (RHO11_08105): (GenBank) PTS galactitol transporter subunit IIA [K02773; EC 2.7.1.200]
- RHO11_09135: PTS sugar transporter subunit IIA [K02773; EC 2.7.1.200]
- RHO11_09740: PTS sugar transporter subunit IIA [K02773; EC 2.7.1.200]
- RHO11_03445: PTS galactitol transporter subunit IIB [K02774; EC 2.7.1.200]
- gatB (RHO11_08110): (GenBank) PTS galactitol transporter subunit IIB [K02774; EC 2.7.1.200]
- RHO11_09145: PTS sugar transporter subunit IIB [K02774; EC 2.7.1.200]
- RHO11_09745: PTS sugar transporter subunit IIB [K02774; EC 2.7.1.200]
- RHO11_03450: PTS transporter subunit IIC [K02775]
- RHO11_08115: PTS galactitol transporter subunit IIC [K02775]
- RHO11_09140: PTS transporter subunit IIC [K02775]
- RHO11_09750: PTS transporter subunit IIC [K02775]
- RHO11_00655: PTS sugar transporter subunit IIA [K02821; EC 2.7.1.194]
- RHO11_10575: PTS sugar transporter subunit IIA [K02821; EC 2.7.1.194]
- RHO11_11805: PTS sugar transporter subunit IIA [K02821; EC 2.7.1.194]
- RHO11_00650: PTS ascorbate-specific subunit IIBC [K02822; EC 2.7.1.194]
- RHO11_11810: PTS sugar transporter subunit IIB [K02822; EC 2.7.1.194]
- RHO11_06605: PTS ascorbate transporter subunit IIC [K03475]
- RHO11_11815: PTS ascorbate transporter subunit IIC [K03475]
- fruB (RHO11_00265): (GenBank) fused PTS fructose transporter subunit IIA/HPr protein [K11183; EC 2.7.1.202]
- fruA (RHO11_00275): (GenBank) PTS fructose transporter subunit IIBC [K02770; EC 2.7.1.202]
- RHO11_11285: PTS fructose transporter subunit IIBC [K02770; EC 2.7.1.202]
- fruK (RHO11_00270): (GenBank) 1-phosphofructokinase [K00882; EC 2.7.1.56]

Name of this pathway: Phosphotransferase system (PTS) - Orbus mooreae
KEGG pathway omo02060
Class: Environmental Information Processing > Membrane transport
